# Nitrotoluene degradation - Agrobacterium larrymoorei
KEGG pathway alf00633
Organism: Agrobacterium larrymoorei (Prokaryotes > Bacteria > Alphaproteobacteria > Agrobacterium)
Derived from the reference map by orthology, which does not show that the pathway is active here.
Class: Metabolism > Xenobiotics biodegradation and metabolism

Reactions
Trinitrotoluene => 4-Hydroxylamino-2,6-dinitrotoluene. Trinitrotoluene + 2 NADPH + 2 H+ <=> 4-Hydroxylamino-2,6-dinitrotoluene + 2 NADP+ + H2O (R08014, EC 1.-.-.-). Catalysed by N-ethylmaleimide reductase: CFBP5473_04990, CFBP5473_22170.
Trinitrotoluene => 4-Hydroxylamino-2,6-dinitrotoluene. Trinitrotoluene + 2 NADH + 2 H+ <=> 4-Hydroxylamino-2,6-dinitrotoluene + 2 NAD+ + H2O (R08017, EC 1.-.-.-). Catalysed by N-ethylmaleimide reductase: CFBP5473_04990, CFBP5473_22170.
Trinitrotoluene => 2-Hydroxylamino-4,6-dinitrotoluene. Trinitrotoluene + 2 NADH + 2 H+ <=> 2-Hydroxylamino-4,6-dinitrotoluene + 2 NAD+ + H2O (R08042, EC 1.-.-.-). Catalysed by N-ethylmaleimide reductase: CFBP5473_04990, CFBP5473_22170.
